AGORA2 Streptococcus oralis subsp tigurinus UC5873 TZ95: Butanoate metabolism
Organism: Streptococcus oralis subsp tigurinus UC5873 TZ95
5 reactions and 9 genes.

- (S)-2-Acetolactate + H+ -> (R)-Acetoin + CO2 in the cytosol. acetolactate decarboxylase (EC 4.1.1.5), encoded by TZ95_RS05595. MetaNetX MNXR79588.
- (R)-Acetoin + CoA + NAD+ <-> Acetaldehyde + Acetyl-CoA + H+ + NADH in the cytosol. acetoin dehydrogenase complex (EC 2.3.1.190), encoded by TZ95_RS04535 and TZ95_RS04540 and TZ95_RS04525 and TZ95_RS04530. MetaNetX MNXR9077.
- crotonoyl-CoA(4-) + H+ + NADH <-> Butanoyl-CoA + NAD+ in the cytosol. acyl-CoA dehydrogenase (butanoyl-CoA) (EC 1.3.8.1), encoded by TZ95_RS08535. MetaNetX MNXR410.
- Acetoacetate + Butanoyl-CoA <-> Acetoacetyl-CoA + Butyrate in the cytosol. butyrate---acetoacetate CoA-transferase (EC 2.8.3.9), encoded by TZ95_RS08550 or TZ95_RS08545. MetaNetX MNXR8348.
- Acetoacetyl-CoA + H+ + NADPH <-> (S)-3-hydroxybutanoyl-CoA(4-) + NADP+ in the cytosol. acetoacetyl-CoA reductase (EC 1.1.1.36), encoded by TZ95_RS08565. MetaNetX MNXR5688.

Genes: TZ95_RS05595, TZ95_RS08535, TZ95_RS04535, TZ95_RS04540, TZ95_RS04525, TZ95_RS04530, TZ95_RS08550, TZ95_RS08545, TZ95_RS08565